DNA damage response > homologous recombination repair (HR) > Smc5-Smc6 complex > NSE1-NSE3-NSE4 subcomplex > Kleisin-like bridging component NSE4
Setaria viridis, MapMan bin assignment (PLAZA 5.0)

Identifier: 14.3.6.2.1
Parent bin: DNA damage response > homologous recombination repair (HR) > Smc5-Smc6 complex > NSE1-NSE3-NSE4 subcomplex

Genes assigned to this bin (3):
- LOC117861069 (non-structural maintenance of chromosomes element 4 homolog A)
- LOC117852142 (non-structural maintenance of chromosomes element 4 homolog A)
- LOC117860293 (non-structural maintenance of chromosomes element 4 homolog B)
